Organism: Beta vulgaris
Source: MapMan bin assignment (PLAZA 5.0)

Subunit alpha (3):
EL10Ac4g08373, EL10Ac8g20556, EL10Ac9g22214

Subunit beta (1):
EL10Ac1g00824

Subunit gamma (2):
EL10Ac5g10710, EL10Ac5g11405

MapMan bin: Protein translocation > endoplasmic reticulum > co-translational insertion system > Sec61 subcomplex
Identifier: 23.3.1.3
Parent bin: Protein translocation > endoplasmic reticulum > co-translational insertion system
Child terms with annotated genes: Protein translocation > endoplasmic reticulum > co-translational insertion system > Sec61 subcomplex > subunit alpha (3); Protein translocation > endoplasmic reticulum > co-translational insertion system > Sec61 subcomplex > subunit beta (1); Protein translocation > endoplasmic reticulum > co-translational insertion system > Sec61 subcomplex > subunit gamma (2)
